(R)-pantothenate biosynthesis in Erwinia psidii

Class: Cofactor biosynthesis. Proteins placed by automatic annotation (unreviewed entries).

Sub-pathway: (R)-pantoate from 3-methyl-2-oxobutanoate
Step 1 of 2: 3-methyl-2-oxobutanoate hydroxymethyltransferase (EC 2.1.2.11). Genes: panB (EB241_09220, A0A3N6SES6)
  (6R)-5,10-methylene-5,6,7,8-tetrahydrofolate + 3-methyl-2-oxobutanoate + H2O = 2-dehydropantoate + (6S)-5,6,7,8-tetrahydrofolate [RHEA:11824]
Step 2 of 2: 2-dehydropantoate 2-reductase (EC 1.1.1.169). Genes: EB241_03060 (A0A3N6SDB3)
  (R)-pantoate + NADP(+) = 2-dehydropantoate + NADPH + H(+) [RHEA:16233]

Sub-pathway: beta-alanine from L-aspartate
Step 1 of 1: aspartate 1-decarboxylase (EC 4.1.1.11). Genes: panD (EB241_09230, A0A3N6V027)
  L-aspartate + H(+) = beta-alanine + CO2 [RHEA:19497]

Sub-pathway: (R)-pantothenate from (R)-pantoate and beta-alanine
Step 1 of 1: pantoate--beta-alanine ligase (AMP-forming) (EC 6.3.2.1). Genes: panC (EB241_09225, A0A3N6RZ02)
  (R)-pantoate + beta-alanine + ATP = (R)-pantothenate + AMP + diphosphate + H(+) [RHEA:10912]
